Heme biosynthesis in Borrelia hermsii HS1

Genome GCF_001660005.1 (Spirochaetota); 2 of 14 orthologous groups present.

- GlnS, Glutamyl-tRNA synthetase (COG0008; EC 6.1.1.17): AXX13_RS01805 (WP_012422139.1, 491 aa)
- HemN, Coproporphyrinogen III oxidase, SAM-dependent (COG0635; EC 1.3.98.3): AXX13_RS03295 (WP_012422406.1, 379 aa)
Not found in this genome: HemA (COG0373), HemL (COG0001), HemB (COG0113), HemC (COG0181), HemD (COG1587), HemE (COG0407), HemF (COG0408), FldA (COG0716), HemY (COG1232), HemJ (COG1981), HemH (COG0276), CysG2 (COG1648)
